Organism: Mus musculus (translated from human by orthology)

Regulation collected from pathway and interaction resources:
- Transcription factors without a cited paper, each regulates transcription of [this gene product]: E2f1 [PAZAR, RegNetwork, TRED, DoRothEA confidence A]

Target: Txndc15
Identifier: Q6P6J9
Protein name: Thioredoxin domain-containing protein 15